Coenzyme A biosynthesis in Deinococcus cellulosilyticus NBRC 106333 = KACC 11606

Class: Cofactor biosynthesis. Proteins placed by automatic annotation (unreviewed entries).

Sub-pathway: CoA from (R)-pantothenate
Step 1 of 5: pantothenate kinase (EC 2.7.1.33). Genes: coaX (DC3_05750, A0A511MWK2)
  (R)-pantothenate + ATP = (R)-4'-phosphopantothenate + ADP + H(+) [RHEA:16373]
Step 3 of 5: phosphopantothenoylcysteine decarboxylase (EC 4.1.1.36); phosphopantothenate--cysteine ligase (CTP) (EC 6.3.2.5). Genes: coaBC (DC3_33270, A0A511N4C4)
  N-[(R)-4-phosphopantothenoyl]-L-cysteine + H(+) = (R)-4'-phosphopantetheine + CO2 [RHEA:16793]
  (R)-4'-phosphopantothenate + L-cysteine + CTP = N-[(R)-4-phosphopantothenoyl]-L-cysteine + CMP + diphosphate + H(+) [RHEA:19397]
Step 4 of 5: pantetheine-phosphate adenylyltransferase (EC 2.7.7.3). Genes: coaD (DC3_38430, A0A511N6W2)
  (R)-4'-phosphopantetheine + ATP + H(+) = 3'-dephospho-CoA + diphosphate [RHEA:19801]
Step 5 of 5: dephospho-CoA kinase (EC 2.7.1.24). Genes: coaE (DC3_08380, A0A511MX98)
  3'-dephospho-CoA + ATP = ADP + CoA + H(+) [RHEA:18245]
